Organism: Enterococcus quebecensis. Proteins placed by automatic annotation (unreviewed entries).

Sub-pathway: (S)-3-hydroxy-3-methylglutaryl-CoA from (R)-mevalonate
Step 1 of 1: hydroxymethylglutaryl-CoA reductase (EC 1.1.1.88). Genes: BCR23_11090 (A0A1E5GQC9)
  (R)-mevalonate + 2 NAD(+) + CoA = (3S)-3-hydroxy-3-methylglutaryl-CoA + 2 NADH + 2 H(+) [RHEA:14833]

Pathway: (R)-mevalonate degradation (metabolic intermediate metabolism) in Enterococcus quebecensis.
